Glycine biosynthesis in Caldicellulosiruptor acetigenus I77R1B

Class: Amino-acid biosynthesis. Proteins placed by automatic annotation (unreviewed entries).

Sub-pathway: glycine from L-serine
Step 1 of 1: glycine hydroxymethyltransferase (EC 2.1.2.1). Genes: glyA (Calkr_1049, E4S5N3)
  (6R)-5,10-methylene-5,6,7,8-tetrahydrofolate + glycine + H2O = (6S)-5,6,7,8-tetrahydrofolate + L-serine [RHEA:15481]
